One subsystem of AGORA2 Clostridium baratii str Sullivan, a genome-scale metabolic model of Clostridium baratii str Sullivan, version 2.01: 3 reactions and 4 genes.

reaction | equation | compartment | EC | gene rule | PMID
GTP diphosphokinase | ATP + GTP → AMP + Guanosine 3-diphosphate 5-triphosphate + H+ | cytosol | 2.7.6.5 | U729_RS14785 or (U729_RS02385 or U729_RS14335) | -
Riboflavin Kinase | ATP + Riboflavin → ADP + FMN + H+ | cytosol | 2.7.1.26 | U729_RS13625 and U729_RS13625 | -
FMN Adenylyltransferase | ATP + FMN + H+ → FAD + Diphosphate | cytosol | 2.7.7.2 | U729_RS13625 and U729_RS13625 | -

Genes: U729_RS13625, U729_RS14785, U729_RS02385, U729_RS14335

Subsystem: Vitamin B2 metabolism